One subsystem of AGORA2 Dermabacter sp HFH0086, a genome-scale metabolic model of Dermabacter sp HFH0086, version 2.01: 126 reactions and 14 genes.

- 1-acyl-sn-glycerol 3-phosphate(2-) + Dodecanoyl-ACP (n-C12:0ACP) → acyl carrier protein + 1,2-didodecanoyl-sn-glycerol 3-phosphate in the cytosol. 1-tetradecanoyl-sn-glycerol 3-phosphate O-acyltransferase (n-C12:0) (EC 2.3.1.51), encoded by HMPREF1484_RS08755 or HMPREF1484_RS00975 or HMPREF1484_RS02035.
- 2-methylbutanoyl-CoA(4-) + acyl carrier protein ⇌ 2-methylbutanoyl-ACP,2-methylbutyryl-ACP + CoA in the cytosol. 2-methylbutanoyl-CoA[acyl-carrier-protein] transferase (EC 2.3.1.180), encoded by HMPREF1484_RS07805.
- 14-methyl-hexa-decanoyl-ACP + CoA ⇌ acyl carrier protein + fa12coa,Anteiso-C17:0 CoA Anteisoheptadecanoyl-CoA in the cytosol. 14-methyl-hexa-decanoyl-ACP[acyl-carrier-protein] transferase (EC 2.3.1.180), encoded by HMPREF1484_RS07805.
- 12-methyl-tetra-decanoyl-ACP + CoA ⇌ acyl carrier protein + fa4coa,Anteiso-C15:0 CoA Anteisopentadecanoyl-CoA in the cytosol. 12-methyl-tetra-decanoyl-ACP[acyl-carrier-protein] transferase (EC 2.3.1.180), encoded by HMPREF1484_RS07805.
- acyl carrier protein + isobutyryl-CoA(4-) ⇌ 2-methylpropionyl-ACP,isobutyryl-ACP + CoA in the cytosol. 2-methylpropionyl-CoA[acyl-carrier-protein] transferase (EC 2.3.1.180), encoded by HMPREF1484_RS07805.
- 14-methyl-pentadecanoyl-ACP + CoA ⇌ acyl carrier protein + fa6coa,Iso-C16:0 CoA Isohexadecanoyl-CoA in the cytosol. 14-methyl-pentadecanoyl-ACP[acyl-carrier-protein] transferase (EC 2.3.1.180), encoded by HMPREF1484_RS07805.
- 15-methyl-hexa-decanoyl-ACP + CoA ⇌ acyl carrier protein + fa11coa, Iso-C17:0 CoA Isoheptadecanoyl-CoA in the cytosol. 15-methyl-hexa-decanoyl-ACP[acyl-carrier-protein] transferase (EC 2.3.1.180), encoded by HMPREF1484_RS07805.
- 13-methyl-tetra-decanoyl-ACP + CoA ⇌ acyl carrier protein + fa3coa,Iso-C15:0 CoA Isopentadecanoyl-CoA in the cytosol. 13-methyl-tetra-decanoyl-ACP[acyl-carrier-protein] transferase (EC 2.3.1.180), encoded by HMPREF1484_RS07805.
- 12-methyl-tridecanoyl-ACP + CoA ⇌ acyl carrier protein + fa1coa,Iso-C14:0 CoA Isotetradecanoyl-CoA in the cytosol. 12-methyl-tridecanoyl-ACP[acyl-carrier-protein] transferase (EC 2.3.1.180), encoded by HMPREF1484_RS07805.
- acyl carrier protein + Isovaleryl-CoA ⇌ 3-methylbutanoyl-ACP,isovaleryl-ACP + CoA in the cytosol. 3-methylbutanoyl-CoA[acyl-carrier-protein] transferase (EC 2.3.1.180), encoded by HMPREF1484_RS07805.
- CoA + Palmitoyl-ACP (n-C16:0ACP) ⇌ acyl carrier protein + Palmitoyl-CoA (n-C16:0CoA) in the cytosol. hexadecanoyl-ACP[acyl-carrier-protein] transferase (EC 2.3.1.180), encoded by HMPREF1484_RS07805.
- CoA + Octadecanoyl-ACP (n-C18:0ACP) ⇌ acyl carrier protein + Stearoyl-CoA (n-C18:0CoA) in the cytosol. stearyl-ACP[acyl-carrier-protein] transferase (EC 2.3.1.180), encoded by HMPREF1484_RS07805.
- CoA + Myristoyl-ACP (n-C14:0ACP) ⇌ acyl carrier protein + Tetradecanoyl-CoA (n-C14:0CoA) in the cytosol. tetradecanoyl-ACP[acyl-carrier-protein] transferase (EC 2.3.1.180), encoded by HMPREF1484_RS07805.
- 1-tetradecanoyl-sn-glycerol 3-phosphate + Tetradecanoyl-CoA (n-C14:0CoA) → CoA + 1,2-ditetradecanoyl-sn-glycerol 3-phosphate in the cytosol. myristoyl-1-acylglycerol-3-phosphate O-acyltransferase (EC 2.3.1.51), encoded by HMPREF1484_RS00975 or HMPREF1484_RS02035 or HMPREF1484_RS08755.
- CTP + H+ + 1,2-ditetradecanoyl-sn-glycerol 3-phosphate → CDP-1,2-ditetradecanoylglycerol + Diphosphate in the cytosol. CDP-diacylglycerol synthetase (n-C14:0) (EC 2.7.7.41), encoded by HMPREF1484_RS00480.
- CDP-1,2-ditetradecanoylglycerol + Glycerol 3-phosphate → CMP + H+ + Phosphatidylglycerophosphate (ditetradecanoyl, n-C14:0) in the cytosol. Phosphatidylglycerol synthase (n-C14:0) (EC 2.7.8.5), encoded by HMPREF1484_RS00340.
- 1-octadecanoyl-sn-glycerol 3-phosphate + Stearoyl-CoA (n-C18:0CoA) → CoA + 1,2-dioctadecanoyl-sn-glycerol 3-phosphate in the cytosol. stearoyl-1-acylglycerol-3-phosphate O-acyltransferase (EC 2.3.1.51), encoded by HMPREF1484_RS08755 or HMPREF1484_RS02035 or HMPREF1484_RS00975.
- CTP + H+ + 1,2-dioctadecanoyl-sn-glycerol 3-phosphate → CDP-1,2-dioctadecanoylglycerol + Diphosphate in the cytosol. CDP-diacylglycerol synthetase (n-C18:0) (EC 2.7.7.41), encoded by HMPREF1484_RS00480.
- CDP-1,2-dioctadecanoylglycerol + Glycerol 3-phosphate → CMP + H+ + Phosphatidylglycerophosphate (dioctadecanoyl, n-C18:0) in the cytosol. Phosphatidylglycerol synthase (n-C18:0) (EC 2.7.8.5), encoded by HMPREF1484_RS00340.
- H2O + Phosphatidylglycerophosphate (dioctadecanoyl, n-C18:0) → Phosphatidylglycerol (dioctadecanoyl, n-C18:0) + phosphate in the cytosol. phosphatidylglycerol phosphate phosphatase (n-C18:0) (EC 3.1.3.27), no gene assigned.
- 2 Phosphatidylglycerol (dioctadecanoyl, n-C18:0) ⇌ cardiolipin (tetraoctadecanoyl, n-C18:0) + Glycerol in the cytosol. stearoyl-cardiolipin synthase (EC 2.7.8.-), encoded by HMPREF1484_RS02695.
- 2 Phosphatidylglycerol (ditetradecanoyl, n-C14:0) ⇌ cardiolipin (tetratetradecanoyl, n-C14:0) + Glycerol in the cytosol. myristoyl-cardiolipin synthase (EC 2.7.8.-), encoded by HMPREF1484_RS02695.
- 2 Phosphatidylglycerol (dihexadecanoyl, n-C16:0) ⇌ cardiolipin (tetrahexadecanoyl, n-C16:0) + Glycerol in the cytosol. palmitoyl-cardiolipin synthase (EC 2.7.8.-), encoded by HMPREF1484_RS02695.
- 2 Phosphatidylglycerol (12-methyl-tetradecanoyl, anteiso-C15) ⇌ cardiolipin (12-methyl-tetradecanoyl, anteiso-C15) + Glycerol in the cytosol. anteisopentadecanoyl-cardiolipin synthase (EC 2.7.8.-), encoded by HMPREF1484_RS02695.
- 2 Phosphatidylglycerol (14-methyl-hexadecanoyl, anteiso-C17) ⇌ cardiolipin (14-methyl-hexadecanoyl, anteiso-C17) + Glycerol in the cytosol. anteisoheptadecanoyl-cardiolipin synthase (EC 2.7.8.-), encoded by HMPREF1484_RS02695.
- 2 Phosphatidylglycerol (12-methyltridecanoyl, iso-C14) ⇌ cardiolipin (12-methyl-tridecanoyl, iso-C14) + Glycerol in the cytosol. isotetradecanoyl-cardiolipin synthase (EC 2.7.8.-), encoded by HMPREF1484_RS02695.
- 2 Phosphatidylglycerol (13-methyltetradecanoyl, iso-C15) ⇌ cardiolipin (13-methyl-tetradecanoyl, iso-C15) + Glycerol in the cytosol. isopentadecanoyl-cardiolipin synthase (EC 2.7.8.-), encoded by HMPREF1484_RS02695.
- 2 Phosphatidylglycerol (14-methylpentadecanoyl, iso-C16) ⇌ cardiolipin (14-methyl-pentadecanoyl, iso-C16) + Glycerol in the cytosol. isohexadecanoyl-cardiolipin synthase (EC 2.7.8.-), encoded by HMPREF1484_RS02695.
- 2 Phosphatidylglycerol (15-methyl-hexadecanoyl, iso-C17) ⇌ cardiolipin (15-methyl-hexadecanoyl, iso-C17) + Glycerol in the cytosol. isoheptadecanoyl-cardiolipin synthase (EC 2.7.8.-), encoded by HMPREF1484_RS02695.
- ATP + Glycerol → ADP + Glycerol 3-phosphate + H+ in the cytosol. Glycerol Kinase (EC 2.7.1.30), encoded by HMPREF1484_RS02430.
- Glycerol 3-phosphate + Octadecanoyl-ACP (n-C18:0ACP) → 1-octadecanoyl-sn-glycerol 3-phosphate + acyl carrier protein in the cytosol. glycerol-3-phosphate acyltransferase (C18:0) (EC 2.3.1.15), no gene assigned.
- 1-octadecanoyl-sn-glycerol 3-phosphate + Octadecanoyl-ACP (n-C18:0ACP) → acyl carrier protein + 1,2-dioctadecanoyl-sn-glycerol 3-phosphate in the cytosol. 1-octadecanoyl-sn-glycerol 3-phosphate O-acyltransferase (n-C18:0) (EC 2.3.1.51), encoded by HMPREF1484_RS00975 or HMPREF1484_RS02035 or HMPREF1484_RS08755.
- 1-octadecanoyl-sn-glycerol 3-phosphate + H2O → Glycerol 3-phosphate + H+ + octadecanoate (n-C18:0) in the cytosol. Lysophospholipase L1 (2-acylglycerophosphotidate, n-C18:0) (EC 3.1.1.5), encoded by HMPREF1484_RS04965.
- fa12coa,Anteiso-C17:0 CoA Anteisoheptadecanoyl-CoA + Glycerol 3-phosphate → 1-anteisoheptadecanoyl-sn-glycerol 3-phosphate (14-methyl-hexadecanoyl, anteiso-C17) + CoA in the cytosol. anteisoheptadecanoyl-glycerol-3-phosphate O-acyltransferase (EC 2.3.1.15), no gene assigned.
- 1-anteisoheptadecanoyl-sn-glycerol 3-phosphate (14-methyl-hexadecanoyl, anteiso-C17) + fa12coa,Anteiso-C17:0 CoA Anteisoheptadecanoyl-CoA → CoA + 1,2-dianteisoheptadecanoyl-sn-glycerol 3-phosphate (14-methyl-hexadecanoyl, anteiso-C17) in the cytosol. anteisoheptadecanoyl-1-acylglycerol-3-phosphate O-acyltransferase (EC 2.3.1.51), encoded by HMPREF1484_RS08755 or HMPREF1484_RS02035 or HMPREF1484_RS00975.
- CTP + H+ + 1,2-dianteisoheptadecanoyl-sn-glycerol 3-phosphate (14-methyl-hexadecanoyl, anteiso-C17) → CDP-1,2-dianteisoheptadecanoylglycerol (14-methyl-hexadecanoyl, anteiso-C17) + Diphosphate in the cytosol. anteisoheptadecanoyl-phosphatidate cytidylyltransferase (EC 2.7.7.41), encoded by HMPREF1484_RS00480.
- CDP-1,2-dianteisoheptadecanoylglycerol (14-methyl-hexadecanoyl, anteiso-C17) + Glycerol 3-phosphate → CMP + H+ + Phosphatidylglycerophosphate (14-methyl-hexadecanoyl, anteiso-C17) in the cytosol. anteisoheptadecanoyl-CDPdiacylglycerolsn-glycerol-3-phosphate 3-phosphatidyltransferase (EC 2.7.8.5), encoded by HMPREF1484_RS00340.
- H2O + Phosphatidylglycerophosphate (14-methyl-hexadecanoyl, anteiso-C17) → Phosphatidylglycerol (14-methyl-hexadecanoyl, anteiso-C17) + phosphate in the cytosol. anteisoheptadecanoyl-Phosphatidylglycerophosphate phosphohydrolase (EC 3.1.3.27), no gene assigned.
- CDP-1,2-dianteisoheptadecanoylglycerol (14-methyl-hexadecanoyl, anteiso-C17) + L-serine → CMP + H+ + Phosphatidylserine (14-methyl-hexadecanoyl, anteiso-C17) in the cytosol. anteisoheptadecanoyl-CDPdiacylglycerol-serine O-phosphatidyltransferase (EC 2.7.8.8), no gene assigned.
- H+ + Phosphatidylserine (14-methyl-hexadecanoyl, anteiso-C17) → CO2 + Phosphatidylethanolamine (14-methyl-hexadecanoyl, anteiso-C17) in the cytosol. anteisoheptadecanoyl-phosphatidylserine decarboxylase (EC 4.1.1.65), no gene assigned.
- Glycerol 3-phosphate + fa11coa, Iso-C17:0 CoA Isoheptadecanoyl-CoA → 1-isoheptadecanoyl-sn-glycerol 3-phosphate (15-methyl-hexadecanoyl, iso-C17) + CoA in the cytosol. isoheptadecanoyl-glycerol-3-phosphate O-acyltransferase (EC 2.3.1.15), no gene assigned.
- 1-isoheptadecanoyl-sn-glycerol 3-phosphate (15-methyl-hexadecanoyl, iso-C17) + fa11coa, Iso-C17:0 CoA Isoheptadecanoyl-CoA → CoA + 1,2-diisoheptadecanoyl-sn-glycerol 3-phosphate (15-methyl-hexadecanoyl, iso-C17) in the cytosol. isoheptadecanoyl-1-acylglycerol-3-phosphate O-acyltransferase (EC 2.3.1.51), encoded by HMPREF1484_RS02035 or HMPREF1484_RS00975 or HMPREF1484_RS08755.
- CTP + H+ + 1,2-diisoheptadecanoyl-sn-glycerol 3-phosphate (15-methyl-hexadecanoyl, iso-C17) → CDP-1,2-diisoheptadecanoylglycerol (15-methyl-hexadecanoyl, iso-C17) + Diphosphate in the cytosol. isoheptadecanoyl-phosphatidate cytidylyltransferase (EC 2.7.7.41), encoded by HMPREF1484_RS00480.
- CDP-1,2-diisoheptadecanoylglycerol (15-methyl-hexadecanoyl, iso-C17) + Glycerol 3-phosphate → CMP + H+ + Phosphatidylglycerophosphate (15-methyl-hexadecanoyl, iso-C17) in the cytosol. isoheptadecanoyl-CDPdiacylglycerolsn-glycerol-3-phosphate 3-phosphatidyltransferase (EC 2.7.8.5), encoded by HMPREF1484_RS00340.
- H2O + Phosphatidylglycerophosphate (15-methyl-hexadecanoyl, iso-C17) → Phosphatidylglycerol (15-methyl-hexadecanoyl, iso-C17) + phosphate in the cytosol. isoheptadecanoyl-Phosphatidylglycerophosphate phosphohydrolase (EC 3.1.3.27), no gene assigned.
- CDP-1,2-diisoheptadecanoylglycerol (15-methyl-hexadecanoyl, iso-C17) + L-serine → CMP + H+ + Phosphatidylserine (15-methyl-hexadecanoyl, iso-C17) in the cytosol. isoheptadecanoyl-CDPdiacylglycerol-serine O-phosphatidyltransferase (EC 2.7.8.8), no gene assigned.
- H+ + Phosphatidylserine (15-methyl-hexadecanoyl, iso-C17) → CO2 + Phosphatidylethanolamine (15-methyl-hexadecanoyl, iso-C17) in the cytosol. isoheptadecanoyl-phosphatidylserine decarboxylase (EC 4.1.1.65), no gene assigned.
- CTP + Glycerol 3-phosphate + H+ → CDPglycerol + Diphosphate in the cytosol. glycerol-3-phosphate cytidylyltransferase (EC 2.7.7.39), no gene assigned.
- Glycerol 3-phosphate + NAD+ ⇌ Dihydroxyacetone phosphate + H+ + NADH in the cytosol. Glycerol-3-Phosphate Dehydrogenase (NAD) (EC 1.1.1.94), encoded by HMPREF1484_RS09110.
- Dihydroxyacetone phosphate + H2O → glycerone + phosphate in the cytosol. Alkaline Phosphatase (EC 3.1.3.1), encoded by HMPREF1484_RS08895.
- ATP + glycerone → ADP + Dihydroxyacetone phosphate + H+ in the cytosol. dihydroxyacetone kinase (EC 2.7.1.29), encoded by HMPREF1484_RS03040.
- Glycerol 3-phosphate + NADP+ → Dihydroxyacetone phosphate + H+ + NADPH in the cytosol. glycerol-3-phosphate dehydrogenase (NADP) (EC 1.1.1.94), encoded by HMPREF1484_RS09110.
- CDP-1,2-didodecanoylglycerol + Glycerol 3-phosphate → CMP + H+ + Phosphatidylglycerophosphate (didodecanoyl, n-C12:0) in the cytosol. Phosphatidylglycerol synthase (n-C12:0) (EC 2.7.8.5), encoded by HMPREF1484_RS00340.
- CDP-1,2-ditetradec-7-enoylglycerol + Glycerol 3-phosphate → CMP + H+ + Phosphatidylglycerophosphate (ditetradec-7-enoyl, n-C14:1) in the cytosol. Phosphatidylglycerol synthase (n-C14:1) (EC 2.7.8.5), encoded by HMPREF1484_RS00340.
- CDP-1,2-dihexadecanoylglycerol + Glycerol 3-phosphate → CMP + H+ + Phosphatidylglycerophosphate (dihexadecanoyl, n-C16:0) in the cytosol. Phosphatidylglycerol synthase (n-C16:0) (EC 2.7.8.5), encoded by HMPREF1484_RS00340.
- CDP-1,2-dihexadec-9-enoylglycerol + Glycerol 3-phosphate → CMP + H+ + Phosphatidylglycerophosphate (dihexadec-9-enoyl, n-C16:1) in the cytosol. Phosphatidylglycerol synthase (n-C16:1) (EC 2.7.8.5), encoded by HMPREF1484_RS00340.
- CDP-1,2-dioctadec-11-enoylglycerol + Glycerol 3-phosphate → CMP + H+ + Phosphatidylglycerophosphate (dioctadec-11-enoyl, n-C18:1) in the cytosol. Phosphatidylglycerol synthase (n-C18:1) (EC 2.7.8.5), encoded by HMPREF1484_RS00340.
- CDP-1,2-dianteisopentadecanoylglycerol (12-methyl-tetradecanoyl, anteiso-C15) + Glycerol 3-phosphate → CMP + H+ + Phosphatidylglycerophosphate (12-methyl-tetradecanoyl, anteiso-C15) in the cytosol. anteisopentadecanoyl-CDPdiacylglycerolsn-glycerol-3-phosphate 3-phosphatidyltransferase (EC 2.7.8.5), encoded by HMPREF1484_RS00340.
- CDP-1,2-diisotetradecanoylglycerol (12-methyl-tridecanoyl, iso-C14) + Glycerol 3-phosphate → CMP + H+ + Phosphatidylglycerophosphate (12-methyltridecanoyl, iso-C14) in the cytosol. isotetradecanoyl-CDPdiacylglycerolsn-glycerol-3-phosphate 3-phosphatidyltransferase (EC 2.7.8.5), encoded by HMPREF1484_RS00340.
- CDP-1,2-diisopentadecanoylglycerol (13-methyl-tetradecanoyl, iso-C15) + Glycerol 3-phosphate → CMP + H+ + Phosphatidylglycerophosphate (13-methyltetradecanoyl, iso-C15) in the cytosol. isopentadecanoyl-CDPdiacylglycerolsn-glycerol-3-phosphate 3-phosphatidyltransferase (EC 2.7.8.5), encoded by HMPREF1484_RS00340.
- CDP-1,2-diisohexadecanoylglycerol (14-methyl-pentadecanoyl, iso-C16) + Glycerol 3-phosphate → CMP + H+ + Phosphatidylglycerophosphate (14-methylpentadecanoyl, iso-C16) in the cytosol. isohexadecanoyl-CDPdiacylglycerolsn-glycerol-3-phosphate 3-phosphatidyltransferase (EC 2.7.8.5), encoded by HMPREF1484_RS00340.
- CDP-1,2-dioctadecanoylglycerol + L-serine → CMP + H+ + phosphatidylserine (dioctadecanoyl, n-C18:0) in the cytosol. Phosphatidylserine syntase (n-C18:0) (EC 2.7.8.8), no gene assigned.
- H+ + phosphatidylserine (dioctadecanoyl, n-C18:0) → CO2 + phosphatidylethanolamine (dioctadecanoyl, n-C18:0) in the cytosol. Phosphatidylserine decarboxylase (n-C18:0) (EC 4.1.1.65), no gene assigned.
- 1-hexadecanoyl-sn-glycerol 3-phosphate + Palmitoyl-CoA (n-C16:0CoA) → CoA + 1,2-dihexadecanoyl-sn-glycerol 3-phosphate in the cytosol. palmitoyl-1-acylglycerol-3-phosphate O-acyltransferase (EC 2.3.1.51), encoded by HMPREF1484_RS08755 or HMPREF1484_RS00975 or HMPREF1484_RS02035.
- CTP + H+ + 1,2-dihexadecanoyl-sn-glycerol 3-phosphate → CDP-1,2-dihexadecanoylglycerol + Diphosphate in the cytosol. CDP-diacylglycerol synthetase (n-C16:0) (EC 2.7.7.41), encoded by HMPREF1484_RS00480.
- 1-isotetradecanoyl-sn-glycerol 3-phosphate (12-methyl-tridecanoyl, iso-C14) + fa1coa,Iso-C14:0 CoA Isotetradecanoyl-CoA → CoA + H+ + 1,2-diisotetradecanoyl-sn-glycerol 3-phosphate (12-methyl-tridecanoyl, iso-C14) in the cytosol. isotetradecanoyl-1-acylglycerol-3-phosphate O-acyltransferase (EC 2.3.1.51), encoded by HMPREF1484_RS08755 or HMPREF1484_RS02035 or HMPREF1484_RS00975.
- CTP + H+ + 1,2-diisotetradecanoyl-sn-glycerol 3-phosphate (12-methyl-tridecanoyl, iso-C14) → CDP-1,2-diisotetradecanoylglycerol (12-methyl-tridecanoyl, iso-C14) + Diphosphate in the cytosol. isotetradecanoyl-phosphatidate cytidylyltransferase (EC 2.7.7.41), encoded by HMPREF1484_RS00480.
- 1-isopentadecanoyl-sn-glycerol 3-phosphate (13-methyl-tetradecanoyl, iso-C15) + fa3coa,Iso-C15:0 CoA Isopentadecanoyl-CoA → CoA + H+ + 1,2-diisopentadecanoyl-sn-glycerol 3-phosphate (13-methyl-tetradecanoyl, iso-C15) in the cytosol. isopentadecanoyl-1-acylglycerol-3-phosphate O-acyltransferase (EC 2.3.1.51), encoded by HMPREF1484_RS00975 or HMPREF1484_RS02035 or HMPREF1484_RS08755.
- CTP + H+ + 1,2-diisopentadecanoyl-sn-glycerol 3-phosphate (13-methyl-tetradecanoyl, iso-C15) → CDP-1,2-diisopentadecanoylglycerol (13-methyl-tetradecanoyl, iso-C15) + Diphosphate in the cytosol. isopentadecanoyl-phosphatidate cytidylyltransferase (EC 2.7.7.41), encoded by HMPREF1484_RS00480.
- 1-isohexadecanoyl-sn-glycerol 3-phosphate (14-methyl-pentadecanoyl, iso-C16) + fa6coa,Iso-C16:0 CoA Isohexadecanoyl-CoA → CoA + H+ + 1,2-diisohexadecanoyl-sn-glycerol 3-phosphate (14-methyl-pentadecanoyl, iso-C16) in the cytosol. isohexadecanoyl-1-acylglycerol-3-phosphate O-acyltransferase (EC 2.3.1.51), encoded by HMPREF1484_RS00975 or HMPREF1484_RS02035 or HMPREF1484_RS08755.
- CTP + H+ + 1,2-diisohexadecanoyl-sn-glycerol 3-phosphate (14-methyl-pentadecanoyl, iso-C16) → CDP-1,2-diisohexadecanoylglycerol (14-methyl-pentadecanoyl, iso-C16) + Diphosphate in the cytosol. isohexadecanoyl-phosphatidate cytidylyltransferase (EC 2.7.7.41), encoded by HMPREF1484_RS00480.
- 1-anteisopentadecanoyl-sn-glycerol 3-phosphate (12-methyl-tetradecanoyl, anteiso-C15) + fa4coa,Anteiso-C15:0 CoA Anteisopentadecanoyl-CoA → CoA + H+ + 1,2-dianteisopentadecanoyl-sn-glycerol 3-phosphate (12-methyl-tetradecanoyl, anteiso-C15) in the cytosol. anteisopentadecanoyl-1-acylglycerol-3-phosphate O-acyltransferase (EC 2.3.1.51), encoded by HMPREF1484_RS02035 or HMPREF1484_RS00975 or HMPREF1484_RS08755.
- CTP + H+ + 1,2-dianteisopentadecanoyl-sn-glycerol 3-phosphate (12-methyl-tetradecanoyl, anteiso-C15) → CDP-1,2-dianteisopentadecanoylglycerol (12-methyl-tetradecanoyl, anteiso-C15) + Diphosphate in the cytosol. anteisopentadecanoyl-phosphatidate cytidylyltransferase (EC 2.7.7.41), encoded by HMPREF1484_RS00480.
- CTP + H+ + 1,2-didodecanoyl-sn-glycerol 3-phosphate → CDP-1,2-didodecanoylglycerol + Diphosphate in the cytosol. CDP-diacylglycerol synthetase (n-C12:0) (EC 2.7.7.41), encoded by HMPREF1484_RS00480.
- 1-tetradecanoyl-sn-glycerol 3-phosphate + Myristoyl-ACP (n-C14:0ACP) → acyl carrier protein + 1,2-ditetradecanoyl-sn-glycerol 3-phosphate in the cytosol. 1-tetradecanoyl-sn-glycerol 3-phosphate O-acyltransferase (n-C14:0) (EC 2.3.1.51), encoded by HMPREF1484_RS08755 or HMPREF1484_RS00975 or HMPREF1484_RS02035.
- 1-tetradec-7-enoyl-sn-glycerol 3-phosphate + cis-tetradec-7-enoyl-[acyl-carrier protein] (n-C14:1) → acyl carrier protein + 1,2-ditetradec-7-enoyl-sn-glycerol 3-phosphate in the cytosol. 1-tetradec-7-enoyl-sn-glycerol 3-phosphate O-acyltransferase (n-C14:1) (EC 2.3.1.51), encoded by HMPREF1484_RS08755 or HMPREF1484_RS02035 or HMPREF1484_RS00975.
- CTP + H+ + 1,2-ditetradec-7-enoyl-sn-glycerol 3-phosphate → CDP-1,2-ditetradec-7-enoylglycerol + Diphosphate in the cytosol. CDP-diacylglycerol synthetase (n-C14:1) (EC 2.7.7.41), encoded by HMPREF1484_RS00480.
- 1-hexadecanoyl-sn-glycerol 3-phosphate + Palmitoyl-ACP (n-C16:0ACP) → acyl carrier protein + 1,2-dihexadecanoyl-sn-glycerol 3-phosphate in the cytosol. 1-hexadecanoyl-sn-glycerol 3-phosphate O-acyltransferase (n-C16:0) (EC 2.3.1.51), encoded by HMPREF1484_RS08755 or HMPREF1484_RS00975 or HMPREF1484_RS02035.
- 1-hexadec-9-enoyl-sn-glycerol 3-phosphate + cis-hexadec-9-enoyl-[acyl-carrier protein] (n-C16:1) → acyl carrier protein + 1,2-dihexadec-9-enoyl-sn-glycerol 3-phosphate in the cytosol. 1-hexadec-7-enoyl-sn-glycerol 3-phosphate O-acyltransferase (n-C16:1) (EC 2.3.1.51), encoded by HMPREF1484_RS08755 or HMPREF1484_RS00975 or HMPREF1484_RS02035.
- CTP + H+ + 1,2-dihexadec-9-enoyl-sn-glycerol 3-phosphate → CDP-1,2-dihexadec-9-enoylglycerol + Diphosphate in the cytosol. CDP-diacylglycerol synthetase (n-C16:1) (EC 2.7.7.41), encoded by HMPREF1484_RS00480.
- 1-octadec-11-enoyl-sn-glycerol 3-phosphate + cis-octadec-11-enoyl-[acyl-carrier protein] (n-C18:1) → acyl carrier protein + 1,2-dioctadec-11-enoyl-sn-glycerol 3-phosphate in the cytosol. 1-octadec-7-enoyl-sn-glycerol 3-phosphate O-acyltransferase (n-C18:1) (EC 2.3.1.51), encoded by HMPREF1484_RS02035 or HMPREF1484_RS00975 or HMPREF1484_RS08755.
- CTP + H+ + 1,2-dioctadec-11-enoyl-sn-glycerol 3-phosphate → CDP-1,2-dioctadec-11-enoylglycerol + Diphosphate in the cytosol. CDP-diacylglycerol synthetase (n-C18:1) (EC 2.7.7.41), encoded by HMPREF1484_RS00480.
- sn-Glycero-3-phosphocholine + H2O → Choline + Glycerol 3-phosphate + H+ in the cytosol. Glycerophosphodiester Phosphodiesterase (Glycerophosphocholine) (EC 3.1.4.2, 3.1.4.46), encoded by HMPREF1484_RS08150 or HMPREF1484_RS11140.
- 1-acyl-sn-glycerol 3-phosphate(2-) + H2O → laurate + Glycerol 3-phosphate + H+ in the cytosol. Lysophospholipase L1 (2-acylglycerophosphotidate, n-C12:0) (EC 3.1.1.5), encoded by HMPREF1484_RS04965.
- 1-tetradecanoyl-sn-glycerol 3-phosphate + H2O → Glycerol 3-phosphate + H+ + tetradecanoate (n-C14:0) in the cytosol. Lysophospholipase L1 (2-acylglycerophosphotidate, n-C14:0) (EC 3.1.1.5), encoded by HMPREF1484_RS04965.
- 1-tetradec-7-enoyl-sn-glycerol 3-phosphate + H2O → Glycerol 3-phosphate + H+ + tetradecenoate (n-C14:1) in the cytosol. Lysophospholipase L1 (2-acylglycerophosphotidate, n-C14:1) (EC 3.1.1.5), encoded by HMPREF1484_RS04965.
- 1-hexadecanoyl-sn-glycerol 3-phosphate + H2O → Glycerol 3-phosphate + H+ + Hexadecanoate (n-C16:0) in the cytosol. Lysophospholipase L1 (2-acylglycerophosphotidate, n-C16:0) (EC 3.1.1.5), encoded by HMPREF1484_RS04965.
- 1-hexadec-9-enoyl-sn-glycerol 3-phosphate + H2O → Glycerol 3-phosphate + H+ + Hexadecenoate (n-C16:1) in the cytosol. Lysophospholipase L1 (2-acylglycerophosphotidate, n-C16:1) (EC 3.1.1.5), encoded by HMPREF1484_RS04965.
- 1-octadec-11-enoyl-sn-glycerol 3-phosphate + H2O → Glycerol 3-phosphate + H+ + octadecenoate (n-C18:1) in the cytosol. Lysophospholipase L1 (2-acylglycerophosphotidate, n-C18:1) (EC 3.1.1.5), encoded by HMPREF1484_RS04965.
- 1-Acyl-sn-glycero-3-phosphoethanolamine (n-C12:0) + H2O → laurate + sn-Glycero-3-phosphoethanolamine + H+ in the cytosol. Lysophospholipase L1 (2-acylglycerophosphoethanolamine, n-C12:0) (EC 3.1.1.5), encoded by HMPREF1484_RS04965.
- sn-Glycero-3-phosphoethanolamine + H2O → Ethanolamine + Glycerol 3-phosphate + H+ in the cytosol. Glycerophosphodiester phosphodiesterase (Glycerophosphoethanolamine) (EC 3.1.4.46), encoded by HMPREF1484_RS08150 or HMPREF1484_RS11140.
- 1-Acyl-sn-glycero-3-phosphoethanolamine (n-C14:0) + H2O → sn-Glycero-3-phosphoethanolamine + H+ + tetradecanoate (n-C14:0) in the cytosol. Lysophospholipase L1 (2-acylglycerophosphoethanolamine, n-C14:0) (EC 3.1.1.5), encoded by HMPREF1484_RS04965.
- 1-Acyl-sn-glycero-3-phosphoethanolamine (n-C14:1) + H2O → sn-Glycero-3-phosphoethanolamine + H+ + tetradecenoate (n-C14:1) in the cytosol. Lysophospholipase L1 (2-acylglycerophosphoethanolamine, n-C14:1) (EC 3.1.1.5), encoded by HMPREF1484_RS04965.
- 1-Acyl-sn-glycero-3-phosphoethanolamine (n-C16:0) + H2O → sn-Glycero-3-phosphoethanolamine + H+ + Hexadecanoate (n-C16:0) in the cytosol. Lysophospholipase L1 (2-acylglycerophosphoethanolamine, n-C16:0) (EC 3.1.1.5), encoded by HMPREF1484_RS04965.
- 1-Acyl-sn-glycero-3-phosphoethanolamine (n-C16:1) + H2O → sn-Glycero-3-phosphoethanolamine + H+ + Hexadecenoate (n-C16:1) in the cytosol. Lysophospholipase L1 (2-acylglycerophosphoethanolamine, n-C16:1) (EC 3.1.1.5), encoded by HMPREF1484_RS04965.
- 1-Acyl-sn-glycero-3-phosphoethanolamine (n-C18:0) + H2O → sn-Glycero-3-phosphoethanolamine + H+ + octadecanoate (n-C18:0) in the cytosol. Lysophospholipase L1 (2-acylglycerophosphoethanolamine, n-C18:0) (EC 3.1.1.5), encoded by HMPREF1484_RS04965.
- 1-Acyl-sn-glycero-3-phosphoethanolamine (n-C18:1) + H2O → sn-Glycero-3-phosphoethanolamine + H+ + octadecenoate (n-C18:1) in the cytosol. Lysophospholipase L1 (2-acylglycerophosphoethanolamine, n-C18:1) (EC 3.1.1.5), encoded by HMPREF1484_RS04965.
- 1-Acyl-sn-glycero-3-phosphoglycerol (n-C12:0) + H2O → laurate + Glycerophosphoglycerol + H+ in the cytosol. Lysophospholipase L1 (2-acylglycerophosphoglycerol, n-C12:0) (EC 3.1.1.5), encoded by HMPREF1484_RS04965.
- Glycerophosphoglycerol + H2O → Glycerol 3-phosphate + Glycerol + H+ in the cytosol. Glycerophosphodiester phosphodiesterase (Glycerophosphoglycerol) (EC 3.1.4.46), encoded by HMPREF1484_RS11140 or HMPREF1484_RS08150.
- 1-Acyl-sn-glycero-3-phosphoglycerol (n-C14:0) + H2O → Glycerophosphoglycerol + H+ + tetradecanoate (n-C14:0) in the cytosol. Lysophospholipase L1 (2-acylglycerophosphoglycerol, n-C14:0) (EC 3.1.1.5), encoded by HMPREF1484_RS04965.
- 1-Acyl-sn-glycero-3-phosphoglycerol (n-C14:1) + H2O → Glycerophosphoglycerol + H+ + tetradecenoate (n-C14:1) in the cytosol. Lysophospholipase L1 (2-acylglycerophosphoglycerol, n-C14:1) (EC 3.1.1.5), encoded by HMPREF1484_RS04965.
- 1-Acyl-sn-glycero-3-phosphoglycerol (n-C16:0) + H2O → Glycerophosphoglycerol + H+ + Hexadecanoate (n-C16:0) in the cytosol. Lysophospholipase L1 (2-acylglycerophosphoglycerol, n-C16:0) (EC 3.1.1.5), encoded by HMPREF1484_RS04965.
- 1-Acyl-sn-glycero-3-phosphoglycerol (n-C16:1) + H2O → Glycerophosphoglycerol + H+ + Hexadecenoate (n-C16:1) in the cytosol. Lysophospholipase L1 (2-acylglycerophosphoglycerol, n-C16:1) (EC 3.1.1.5), encoded by HMPREF1484_RS04965.
- 1-Acyl-sn-glycero-3-phosphoglycerol (n-C18:0) + H2O → Glycerophosphoglycerol + H+ + octadecanoate (n-C18:0) in the cytosol. Lysophospholipase L1 (2-acylglycerophosphoglycerol, n-C18:0) (EC 3.1.1.5), encoded by HMPREF1484_RS04965.
- 1-Acyl-sn-glycero-3-phosphoglycerol (n-C18:1) + H2O → Glycerophosphoglycerol + H+ + octadecenoate (n-C18:1) in the cytosol. Lysophospholipase L1 (2-acylglycerophosphoglycerol, n-C18:1) (EC 3.1.1.5), encoded by HMPREF1484_RS04965.
- 2-dodecanoyl-sn-glycerol 3-phosphate + H2O → laurate + Glycerol 3-phosphate + 2 H+ in the cytosol. Lysophospholipase L2 (2-acylglycerophosphotidate, n-C12:0) (EC 3.1.1.5), encoded by HMPREF1484_RS04965.
- 2-tetradecanoyl-sn-glycerol 3-phosphate + H2O → Glycerol 3-phosphate + 2 H+ + tetradecanoate (n-C14:0) in the cytosol. Lysophospholipase L2 (2-acylglycerophosphotidate, n-C14:0) (EC 3.1.1.5), encoded by HMPREF1484_RS04965.
- 2-tetradec-7-enoyl-sn-glycerol 3-phosphate + H2O → Glycerol 3-phosphate + 2 H+ + tetradecenoate (n-C14:1) in the cytosol. Lysophospholipase L2 (2-acylglycerophosphotidate, n-C14:1) (EC 3.1.1.5), encoded by HMPREF1484_RS04965.
- 2-hexadecanoyl-sn-glycerol 3-phosphate + H2O → Glycerol 3-phosphate + 2 H+ + Hexadecanoate (n-C16:0) in the cytosol. Lysophospholipase L2 (2-acylglycerophosphotidate, n-C16:0) (EC 3.1.1.5), encoded by HMPREF1484_RS04965.
- 2-hexadec-9-enoyl-sn-glycerol 3-phosphate + H2O → Glycerol 3-phosphate + 2 H+ + Hexadecenoate (n-C16:1) in the cytosol. Lysophospholipase L2 (2-acylglycerophosphotidate, n-C16:1) (EC 3.1.1.5), encoded by HMPREF1484_RS04965.
- 2-octadecanoyl-sn-glycerol 3-phosphate + H2O → Glycerol 3-phosphate + 2 H+ + octadecanoate (n-C18:0) in the cytosol. Lysophospholipase L2 (2-acylglycerophosphotidate, n-C18:0) (EC 3.1.1.5), encoded by HMPREF1484_RS04965.
- 2-octadec-11-enoyl-sn-glycerol 3-phosphate + H2O → Glycerol 3-phosphate + 2 H+ + octadecenoate (n-C18:1) in the cytosol. Lysophospholipase L2 (2-acylglycerophosphotidate, n-C18:1) (EC 3.1.1.5), encoded by HMPREF1484_RS04965.
- 2-Acyl-sn-glycero-3-phosphoethanolamine (n-C12:0) + H2O → laurate + sn-Glycero-3-phosphoethanolamine + H+ in the cytosol. Lysophospholipase L2 (2-acylglycerophosphoethanolamine, n-C12:0) (EC 3.1.1.5), encoded by HMPREF1484_RS04965.
- 2-Acyl-sn-glycero-3-phosphoethanolamine (n-C14:0) + H2O → sn-Glycero-3-phosphoethanolamine + H+ + tetradecanoate (n-C14:0) in the cytosol. Lysophospholipase L2 (2-acylglycerophosphoethanolamine, n-C14:0) (EC 3.1.1.5), encoded by HMPREF1484_RS04965.
- 2-Acyl-sn-glycero-3-phosphoethanolamine (n-C14:1) + H2O → sn-Glycero-3-phosphoethanolamine + H+ + tetradecenoate (n-C14:1) in the cytosol. Lysophospholipase L2 (2-acylglycerophosphoethanolamine, n-C14:1) (EC 3.1.1.5), encoded by HMPREF1484_RS04965.
- 2-Acyl-sn-glycero-3-phosphoethanolamine (n-C16:0) + H2O → sn-Glycero-3-phosphoethanolamine + H+ + Hexadecanoate (n-C16:0) in the cytosol. Lysophospholipase L2 (2-acylglycerophosphoethanolamine, n-C16:0) (EC 3.1.1.5), encoded by HMPREF1484_RS04965.
- 2-Acyl-sn-glycero-3-phosphoethanolamine (n-C16:1) + H2O → sn-Glycero-3-phosphoethanolamine + H+ + Hexadecenoate (n-C16:1) in the cytosol. Lysophospholipase L2 (2-acylglycerophosphoethanolamine, n-C16:1) (EC 3.1.1.5), encoded by HMPREF1484_RS04965.
- 2-Acyl-sn-glycero-3-phosphoethanolamine (n-C18:0) + H2O → sn-Glycero-3-phosphoethanolamine + H+ + octadecanoate (n-C18:0) in the cytosol. Lysophospholipase L2 (2-acylglycerophosphoethanolamine, n-C18:0) (EC 3.1.1.5), encoded by HMPREF1484_RS04965.
- 2-Acyl-sn-glycero-3-phosphoethanolamine (n-C18:1) + H2O → sn-Glycero-3-phosphoethanolamine + H+ + octadecenoate (n-C18:1) in the cytosol. Lysophospholipase L2 (2-acylglycerophosphoethanolamine, n-C18:1) (EC 3.1.1.5), encoded by HMPREF1484_RS04965.
- 2-Acyl-sn-glycero-3-phosphoglycerol (n-C12:0) + H2O → laurate + Glycerophosphoglycerol + H+ in the cytosol. Lysophospholipase L2 (2-acylglycerophosphoglycerol, n-C12:0) (EC 3.1.1.5), encoded by HMPREF1484_RS04965.
- 2-Acyl-sn-glycero-3-phosphoglycerol (n-C14:0) + H2O → Glycerophosphoglycerol + H+ + tetradecanoate (n-C14:0) in the cytosol. Lysophospholipase L2 (2-acylglycerophosphoglycerol, n-C14:0) (EC 3.1.1.5), encoded by HMPREF1484_RS04965.
- 2-Acyl-sn-glycero-3-phosphoglycerol (n-C14:1) + H2O → Glycerophosphoglycerol + H+ + tetradecenoate (n-C14:1) in the cytosol. Lysophospholipase L2 (2-acylglycerophosphoglycerol, n-C14:1) (EC 3.1.1.5), encoded by HMPREF1484_RS04965.
- 2-Acyl-sn-glycero-3-phosphoglycerol (n-C16:0) + H2O → Glycerophosphoglycerol + H+ + Hexadecanoate (n-C16:0) in the cytosol. Lysophospholipase L2 (2-acylglycerophosphoglycerol, n-C16:0) (EC 3.1.1.5), encoded by HMPREF1484_RS04965.
- 2-Acyl-sn-glycero-3-phosphoglycerol (n-C16:1) + H2O → Glycerophosphoglycerol + H+ + Hexadecenoate (n-C16:1) in the cytosol. Lysophospholipase L2 (2-acylglycerophosphoglycerol, n-C16:1) (EC 3.1.1.5), encoded by HMPREF1484_RS04965.
- 2-Acyl-sn-glycero-3-phosphoglycerol (n-C18:0) + H2O → Glycerophosphoglycerol + H+ + octadecanoate (n-C18:0) in the cytosol. Lysophospholipase L2 (2-acylglycerophosphoglycerol, n-C18:0) (EC 3.1.1.5), encoded by HMPREF1484_RS04965.
- 2-Acyl-sn-glycero-3-phosphoglycerol (n-C18:1) + H2O → Glycerophosphoglycerol + H+ + octadecenoate (n-C18:1) in the cytosol. Lysophospholipase L2 (2-acylglycerophosphoglycerol, n-C18:1) (EC 3.1.1.5), encoded by HMPREF1484_RS04965.

Subsystem: Glycerophospholipid metabolism